Tryptophan metabolism - Bacillus selenitireducens
KEGG pathway bse00380
Organism: Bacillus selenitireducens (Prokaryotes > Bacteria > Bacilli > Salisediminibacterium)
Derived from the reference map by orthology, which does not show that the pathway is active here.
Class: Metabolism > Amino acid metabolism

## Reactions
3-Hydroxyanthranilate => Cinnavalininate. 2 3-Hydroxyanthranilate + 4 Oxygen <=> Cinnavalininate + 2 Superoxide + 2 Hydrogen peroxide + 2 H+ (R02670, EC 1.11.1.21). Catalysed by catalase-peroxidase: Bsel_0386.
Indole-3-acetaldehyde => Indole-3-acetate. Indole-3-acetaldehyde + NAD+ + H2O <=> Indole-3-acetate + NADH + H+ (R02678, EC 1.2.1.3). Catalysed by aldehyde dehydrogenase (NAD+): Bsel_2781.
(Indol-3-yl)acetamide => Indole-3-acetate. (Indol-3-yl)acetamide + H2O <=> Indole-3-acetate + Ammonia (R03096, EC 3.5.1.4). Catalysed by amidase: Bsel_0573, Bsel_2000, Bsel_2620.
3-Indoleacetonitrile => Indole-3-acetate. 3-Indoleacetonitrile + 2 H2O <=> Indole-3-acetate + Ammonia (R03093, EC 3.5.5.1). Catalysed by nitrilase: Bsel_2856.
2-Oxoadipate => Glutaryl-CoA. 2-Oxoadipate + CoA + NAD+ <=> Glutaryl-CoA + CO2 + NADH + H+ (R01933, EC 1.2.1.-). Catalysed by dihydrolipoyl dehydrogenase: Bsel_1605, Bsel_2254; 2-oxoglutarate dehydrogenase E2 component (dihydrolipoamide succinyltransferase): Bsel_2044.
Acetoacetyl-CoA => Acetyl-CoA. 2 Acetyl-CoA <=> CoA + Acetoacetyl-CoA (R00238, EC 2.3.1.9). Catalysed by acetyl-CoA C-acetyltransferase: Bsel_3191.
5-Hydroxyindoleacetaldehyde => 5-Hydroxyindoleacetate. 5-Hydroxyindoleacetaldehyde + NAD+ + H2O <=> 5-Hydroxyindoleacetate + H+ + NADH (R04903, EC 1.2.1.3). Catalysed by aldehyde dehydrogenase (NAD+): Bsel_2781.
